Lipoate biosynthesis in Tetragenococcus halophilus NBRC 12172

Genome GCF_000283615.1 (Bacilli); 1 of 3 orthologous groups present.

- LplA, Lipoate-protein ligase A (COG0095; EC 6.3.1.20): TEH_RS03165 (WP_041591765.1, 338 aa), TEH_RS03470 (WP_014124111.1, 337 aa), TEH_RS08690 (WP_014125151.1, 271 aa), TEH_RS09310 (WP_014125281.1, 241 aa)
Not found in this genome: LipA (COG0320), LipB (COG0321)
